Pathway: Folate biosynthesis - Halothiobacillus neapolitanus
KEGG pathway hna00790
Organism: Halothiobacillus neapolitanus (Prokaryotes > Bacteria > other Gammaproteobacteria > Halothiobacillus)
The steps and any description are KEGG's general ones. This genome's genes are matched to them by orthology.
Class: Metabolism > Metabolism of cofactors and vitamins

[Tetrahydrofolate biosynthesis, GTP => THF (module M00126, complete in this genome)]
(1) GTP => Formamidopyrimidine nucleoside triphosphate. GTP + H2O <=> Formamidopyrimidine nucleoside triphosphate (R00428, EC 3.5.4.16). Catalysed by GTP cyclohydrolase IA: Hneap_2117; GTP cyclohydrolase IB: Hneap_1681.
(2) Formamidopyrimidine nucleoside triphosphate => 2,5-Diaminopyrimidine nucleoside triphosphate. Formamidopyrimidine nucleoside triphosphate + H2O <=> 2,5-Diaminopyrimidine nucleoside triphosphate + Formate (R05046, EC 3.5.4.16). Catalysed by GTP cyclohydrolase IA: Hneap_2117; GTP cyclohydrolase IB: Hneap_1681.
(3) 2,5-Diaminopyrimidine nucleoside triphosphate <=> 2,5-Diamino-6-(5'-triphosphoryl-3',4'-trihydroxy-2'-oxopentyl)-amino-4-oxopyrimidine (R05048, EC 3.5.4.16). Catalysed by GTP cyclohydrolase IA: Hneap_2117; GTP cyclohydrolase IB: Hneap_1681.
(4) 2,5-Diamino-6-(5'-triphosphoryl-3',4'-trihydroxy-2'-oxopentyl)-amino-4-oxopyrimidine => 7,8-Dihydroneopterin 3'-triphosphate. 7,8-Dihydroneopterin 3'-triphosphate + H2O <=> 2,5-Diamino-6-(5'-triphosphoryl-3',4'-trihydroxy-2'-oxopentyl)-amino-4-oxopyrimidine (R04639, EC 3.5.4.16). Catalysed by GTP cyclohydrolase IA: Hneap_2117; GTP cyclohydrolase IB: Hneap_1681.
(5) 7,8-Dihydroneopterin 3'-triphosphate => Dihydroneopterin phosphate. Reaction R04638. No gene is listed for this step.
(6) Dihydroneopterin phosphate => 7,8-Dihydroneopterin. Reaction R04621. No gene is listed for this step.
  Alternative to steps 5-6: 7,8-Dihydroneopterin 3'-triphosphate => 7,8-Dihydroneopterin. 7,8-Dihydroneopterin 3'-triphosphate + 3 H2O <=> 7,8-Dihydroneopterin + 3 Orthophosphate (R04620, EC 3.1.3.1). Catalysed by alkaline phosphatase D: Hneap_0042.
(7) 7,8-Dihydroneopterin => 6-(Hydroxymethyl)-7,8-dihydropterin. 7,8-Dihydroneopterin <=> Glycolaldehyde + 6-(Hydroxymethyl)-7,8-dihydropterin (R03504, EC 4.1.2.25). Catalysed by 7,8-dihydroneopterin aldolase/epimerase/oxygenase: Hneap_0601.
(8) 6-(Hydroxymethyl)-7,8-dihydropterin => 6-Hydroxymethyl-7,8-dihydropterin diphosphate. ATP + 6-(Hydroxymethyl)-7,8-dihydropterin <=> AMP + 6-Hydroxymethyl-7,8-dihydropterin diphosphate (R03503, EC 2.7.6.3). Catalysed by 2-amino-4-hydroxy-6-hydroxymethyldihydropteridine diphosphokinase: Hneap_1132.
(9) From the product of step 7: 6-(Hydroxymethyl)-7,8-dihydropterin => Dihydropteroate. 6-(Hydroxymethyl)-7,8-dihydropterin + 4-Aminobenzoate <=> Dihydropteroate + H2O (R03066, EC 2.5.1.15). Catalysed by dihydropteroate synthase: Hneap_1969.
(10) From the product of step 8: 6-Hydroxymethyl-7,8-dihydropterin diphosphate => Dihydropteroate. 6-Hydroxymethyl-7,8-dihydropterin diphosphate + 4-Aminobenzoate <=> Diphosphate + Dihydropteroate (R03067, EC 2.5.1.15). Catalysed by dihydropteroate synthase: Hneap_1969.
(11) Dihydropteroate => Dihydrofolate. ATP + Dihydropteroate + L-Glutamate <=> ADP + Orthophosphate + Dihydrofolate (R02237, EC 6.3.2.12, 6.3.2.17). Catalysed by dihydrofolate synthase / folylpolyglutamate synthase: Hneap_1156.
(12) Dihydrofolate <=> Tetrahydrofolate. Tetrahydrofolate + NAD+ <=> Dihydrofolate + NADH + H+ (R00936, EC 1.5.1.3). Catalysed by dihydrofolate reductase: Hneap_0899; dihydromonapterin reductase / dihydrofolate reductase: Hneap_2118; dihydrofolate reductase (trimethoprim resistance protein): Hneap_1653. Alternatively: Tetrahydrofolate + NADP+ <=> Dihydrofolate + NADPH + H+ (R00939, EC 1.5.1.3). Catalysed by dihydrofolate reductase: Hneap_0899; dihydromonapterin reductase / dihydrofolate reductase: Hneap_2118; dihydrofolate reductase (trimethoprim resistance protein): Hneap_1653.

[PreQ1 biosynthesis, GTP => 7-Aminomethyl-7-deazaguanine (module M00988, complete in this genome)]
(1) GTP => Formamidopyrimidine nucleoside triphosphate. Reaction R00428 (Hneap_2117, Hneap_1681), as in step 1 of module M00126.
(2) Formamidopyrimidine nucleoside triphosphate => 2,5-Diaminopyrimidine nucleoside triphosphate. Reaction R05046 (Hneap_2117, Hneap_1681), as in step 2 of module M00126.
(3) 2,5-Diaminopyrimidine nucleoside triphosphate => 2,5-Diamino-6-(5'-triphosphoryl-3',4'-trihydroxy-2'-oxopentyl)-amino-4-oxopyrimidine. Reaction R05048 (Hneap_2117, Hneap_1681), as in step 3 of module M00126.
(4) 2,5-Diamino-6-(5'-triphosphoryl-3',4'-trihydroxy-2'-oxopentyl)-amino-4-oxopyrimidine => 7,8-Dihydroneopterin 3'-triphosphate. Reaction R04639 (Hneap_2117, Hneap_1681), as in step 4 of module M00126.
(5) 7,8-Dihydroneopterin 3'-triphosphate => 6-Carboxy-5,6,7,8-tetrahydropterin. 7,8-Dihydroneopterin 3'-triphosphate + H2O <=> 6-Carboxy-5,6,7,8-tetrahydropterin + Acetaldehyde + Triphosphate (R09959, EC 4.1.2.50). Catalysed by 6-pyruvoyltetrahydropterin/6-carboxytetrahydropterin synthase: Hneap_1680.
(6) 6-Carboxy-5,6,7,8-tetrahydropterin => 7-Carboxy-7-carbaguanine. 6-Carboxy-5,6,7,8-tetrahydropterin <=> 7-Carboxy-7-carbaguanine + Ammonia (R10002, EC 4.3.99.3). Catalysed by 7-carboxy-7-deazaguanine synthase: Hneap_0538.
(7) 7-Carboxy-7-carbaguanine => 7-Cyano-7-carbaguanine. 2 ATP + Ammonia + 7-Carboxy-7-carbaguanine <=> 2 AMP + 2 Diphosphate + 7-Cyano-7-carbaguanine (R09978, EC 6.3.4.20). Catalysed by 7-cyano-7-deazaguanine synthase: Hneap_0539.
(8) 7-Cyano-7-carbaguanine => 7-Aminomethyl-7-carbaguanine. 7-Aminomethyl-7-carbaguanine + 2 NADP+ <=> 7-Cyano-7-carbaguanine + 2 NADPH + 2 H+ (R07605, EC 1.7.1.13). Catalysed by 7-cyano-7-deazaguanine reductase: Hneap_0160.

[Molybdenum cofactor biosynthesis, GTP => molybdenum cofactor (module M00880, complete in this genome)]
(1) GTP => (8S)-3',8-Cyclo-7,8-dihydroguanosine 5'-triphosphate. GTP + S-Adenosyl-L-methionine + Reduced acceptor <=> (8S)-3',8-Cyclo-7,8-dihydroguanosine 5'-triphosphate + 5'-Deoxyadenosine + L-Methionine + Acceptor (R09394, EC 4.1.99.22). Catalysed by GTP 3',8-cyclase: Hneap_0591.
(2) (8S)-3',8-Cyclo-7,8-dihydroguanosine 5'-triphosphate => Precursor Z. (8S)-3',8-Cyclo-7,8-dihydroguanosine 5'-triphosphate + H2O <=> Precursor Z + Diphosphate (R11372, EC 4.6.1.17). Catalysed by cyclic pyranopterin monophosphate synthase: Hneap_0590.
(3) Precursor Z => Molybdopterin. Precursor Z + 2 Thiocarboxy-[sulfur-carrier protein] <=> Molybdopterin + 2 Sulfur-carrier protein (R09395, EC 2.8.1.12). Catalysed by molybdopterin synthase catalytic subunit: Hneap_0588.
(4) Molybdopterin => Adenylated molybdopterin. ATP + Molybdopterin <=> Diphosphate + Adenylated molybdopterin (R09726, EC 2.7.7.75). Catalysed by molybdopterin adenylyltransferase: Hneap_1911.
(5) Adenylated molybdopterin => Molybdoenzyme molybdenum cofactor. Adenylated molybdopterin + Molybdate <=> Molybdoenzyme molybdenum cofactor + AMP + H2O (R09735, EC 2.10.1.1). Catalysed by molybdopterin molybdotransferase: Hneap_0589, Hneap_1107.

[Further reactions]
  GTP => 2,5-Diamino-6-(5-phospho-D-ribosylamino)pyrimidin-4(3H)-one. GTP + 4 H2O <=> Formate + 2,5-Diamino-6-(5-phospho-D-ribosylamino)pyrimidin-4(3H)-one + 2 Orthophosphate (R00425, EC 3.5.4.25). Catalysed by 3,4-dihydroxy 2-butanone 4-phosphate synthase / GTP cyclohydrolase II: Hneap_1867.
  7,8-Dihydroneopterin 3'-triphosphate => 6-Pyruvoyltetrahydropterin. 7,8-Dihydroneopterin 3'-triphosphate <=> 6-Pyruvoyltetrahydropterin + Triphosphate (R04286, EC 4.2.3.12). Catalysed by 6-pyruvoyltetrahydropterin/6-carboxytetrahydropterin synthase: Hneap_1680.
  7,8-Dihydroneopterin => 7,8-Dihydroxanthopterin. 7,8-Dihydroneopterin + Oxygen <=> 7,8-Dihydroxanthopterin + Formate + Glycolaldehyde (R11037, EC 1.13.11.81). Catalysed by 7,8-dihydroneopterin aldolase/epimerase/oxygenase: Hneap_0601.
  7,8-Dihydroneopterin <=> 7,8-Dihydromonapterin (R11073, EC 5.1.99.8). Catalysed by 7,8-dihydroneopterin aldolase/epimerase/oxygenase: Hneap_0601.
  7,8-Dihydromonapterin => 5,6,7,8-Tetrahydromonapterin. 5,6,7,8-Tetrahydromonapterin + NADP+ <=> 7,8-Dihydromonapterin + NADPH + H+ (R11019, EC 1.5.1.50). Catalysed by dihydromonapterin reductase / dihydrofolate reductase: Hneap_2118.
  Dihydrofolate <=> Folate. Dihydrofolate + NAD+ <=> Folate + NADH + H+ (R02235, EC 1.5.1.3). Catalysed by dihydrofolate reductase: Hneap_0899; dihydrofolate reductase (trimethoprim resistance protein): Hneap_1653.
  Folate => Tetrahydrofolate. Tetrahydrofolate + 2 NAD+ <=> Folate + 2 NADH + 2 H+ (R00937, EC 1.5.1.3). Catalysed by dihydrofolate reductase: Hneap_0899; dihydrofolate reductase (trimethoprim resistance protein): Hneap_1653.
  Tetrahydrofolate <=> THF-L-glutamate. ATP + Tetrahydrofolate + L-Glutamate <=> ADP + Orthophosphate + THF-L-glutamate (R00942, EC 6.3.2.17). Catalysed by dihydrofolate synthase / folylpolyglutamate synthase: Hneap_1156.
  Folate => Tetrahydrofolate. Tetrahydrofolate + 2 NADP+ <=> Folate + 2 NADPH + 2 H+ (R00940, EC 1.5.1.3). Catalysed by dihydrofolate reductase: Hneap_0899; dihydrofolate reductase (trimethoprim resistance protein): Hneap_1653.
  Dihydrofolate <=> Folate. Dihydrofolate + NADP+ <=> Folate + NADPH + H+ (R02236, EC 1.5.1.3). Catalysed by dihydrofolate reductase: Hneap_0899; dihydrofolate reductase (trimethoprim resistance protein): Hneap_1653.
  4a-Hydroxytetrahydrobiopterin => Dihydrobiopterin. 4a-Hydroxytetrahydrobiopterin <=> Dihydrobiopterin + H2O (R04734, EC 4.2.1.96). Catalysed by 4a-hydroxytetrahydrobiopterin dehydratase: Hneap_0913.
  7,8-Dihydrobiopterin => Tetrahydrobiopterin. Tetrahydrobiopterin + NADP+ <=> 7,8-Dihydrobiopterin + NADPH + H+ (R11765, EC 1.5.1.3). Catalysed by dihydrofolate reductase: Hneap_0899.
  Molybdoenzyme molybdenum cofactor => Guanylyl molybdenum cofactor. Molybdoenzyme molybdenum cofactor + GTP <=> Guanylyl molybdenum cofactor + Diphosphate (R11581, EC 2.7.7.77). Catalysed by molybdenum cofactor guanylyltransferase: Hneap_1108.
  4-Amino-4-deoxychorismate => 4-Aminobenzoate. 4-Amino-4-deoxychorismate <=> 4-Aminobenzoate + Pyruvate (R05553, EC 4.1.3.38). Catalysed by 4-amino-4-deoxychorismate lyase: Hneap_1920.
  Chorismate => 4-Amino-4-deoxychorismate. Chorismate + 2 L-Glutamine + H2O <=> 4-Amino-4-deoxychorismate + 2 L-Glutamate + Ammonia (R12939, EC 2.6.1.123). Catalysed by 4-amino-4-deoxychorismate synthase (2-amino-4-deoxychorismate-forming) component I: Hneap_1921.
  THF-polyglutamate <=> THF-polyglutamate. ATP + THF-polyglutamate(n) + L-Glutamate <=> ADP + Orthophosphate + THF-polyglutamate(n+1) (R04241, EC 6.3.2.17). Catalysed by dihydrofolate synthase / folylpolyglutamate synthase: Hneap_1156.

[Modules complete in this genome]
  Tetrahydrofolate biosynthesis, GTP => THF (M00126)
  Molybdenum cofactor biosynthesis, GTP => molybdenum cofactor (M00880)
  PreQ1 biosynthesis, GTP => 7-Aminomethyl-7-deazaguanine (M00988)
